AGORA2 Salmonella enterica subsp enterica serovar Typhimurium ATCC 14028: Fatty acid synthesis
Organism: Salmonella enterica subsp enterica serovar Typhimurium ATCC 14028
119 reactions and 8 genes.

1. enoyl-[acyl-carrier-protein] reductase (NADH) (n-C10:0), EC 1.3.1.9
   H+ + NADH + trans-Dec-2-enoyl-[acyl-carrier protein] → Decanoyl-ACP (n-C10:0ACP) + NAD+  (cytosol)
   Genes: Salmonella_enterica_subsp_enterica_serovar_Typhimurium_ATCC_14028.fna.RAST.CDS.1791

2. 3-oxoacyl-[acyl-carrier-protein] synthase (n-C12:0), EC 2.3.1.41
   Decanoyl-ACP (n-C10:0ACP) + H+ + Malonyl-[acyl-carrier protein] → 3-Oxododecanoyl-[acyl-carrier protein] + acyl carrier protein + CO2  (cytosol)
   Genes: (Salmonella_enterica_subsp_enterica_serovar_Typhimurium_ATCC_14028.fna.RAST.CDS.2901 and Salmonella_enterica_subsp_enterica_serovar_Typhimurium_ATCC_14028.fna.RAST.CDS.2897) or Salmonella_enterica_subsp_enterica_serovar_Typhimurium_ATCC_14028.fna.RAST.CDS.2568

3. 3-oxoacyl-[acyl-carrier-protein] reductase (n-C12:0), EC 1.1.1.100
   3-Oxododecanoyl-[acyl-carrier protein] + H+ + NADPH ⇌ (R)-3-Hydroxydodecanoyl-[acyl-carrier protein] + NADP+  (cytosol)
   Genes: Salmonella_enterica_subsp_enterica_serovar_Typhimurium_ATCC_14028.fna.RAST.CDS.2899

4. Fatty-acyl-ACP synthase (n-C14:0ACP), reversed
   acyl carrier protein + CO2 + H2O + Myristoyl-ACP (n-C14:0ACP) + 2 NADP+ → Dodecanoyl-ACP (n-C12:0ACP) + 3 H+ + Malonyl-[acyl-carrier protein] + 2 NADPH  (cytosol)

5. 3-oxoacyl-[acyl-carrier-protein] synthase (n-C14:0), EC 2.3.1.41
   Dodecanoyl-ACP (n-C12:0ACP) + H+ + Malonyl-[acyl-carrier protein] → 3-Oxotetradecanoyl-[acyl-carrier protein] + acyl carrier protein + CO2  (cytosol)
   Genes: (Salmonella_enterica_subsp_enterica_serovar_Typhimurium_ATCC_14028.fna.RAST.CDS.2901 and Salmonella_enterica_subsp_enterica_serovar_Typhimurium_ATCC_14028.fna.RAST.CDS.2897) or Salmonella_enterica_subsp_enterica_serovar_Typhimurium_ATCC_14028.fna.RAST.CDS.2568

6. 3-oxoacyl-[acyl-carrier-protein] reductase (n-C14:0), EC 1.1.1.100
   3-Oxotetradecanoyl-[acyl-carrier protein] + H+ + NADPH ⇌ (R)-3-Hydroxytetradecanoyl-[acyl-carrier protein] + NADP+  (cytosol)
   Genes: Salmonella_enterica_subsp_enterica_serovar_Typhimurium_ATCC_14028.fna.RAST.CDS.2899

7. 3-oxoacyl-[acyl-carrier-protein] synthase (n-C10:0), EC 2.3.1.41
   H+ + Malonyl-[acyl-carrier protein] + Octanoyl-ACP (n-C8:0ACP) → 3-Oxodecanoyl-[acyl-carrier protein] + acyl carrier protein + CO2  (cytosol)
   Genes: (Salmonella_enterica_subsp_enterica_serovar_Typhimurium_ATCC_14028.fna.RAST.CDS.2897 and Salmonella_enterica_subsp_enterica_serovar_Typhimurium_ATCC_14028.fna.RAST.CDS.2901) or Salmonella_enterica_subsp_enterica_serovar_Typhimurium_ATCC_14028.fna.RAST.CDS.2568

8. 3-oxoacyl-[acyl-carrier-protein] reductase (n-C10:0), EC 1.1.1.100
   3-Oxodecanoyl-[acyl-carrier protein] + H+ + NADPH ⇌ (R)-3-Hydroxydecanoyl-[acyl-carrier protein] + NADP+  (cytosol)
   Genes: Salmonella_enterica_subsp_enterica_serovar_Typhimurium_ATCC_14028.fna.RAST.CDS.2899

9. 10-methyl-undecanoyl-ACPmalonyl-[acyl-carrier-protein] C-acyltransferase (decarboxylating), EC 2.3.1.41
   10-methyl-undecanoyl-ACP + H+ + Malonyl-[acyl-carrier protein] → 12-methyl-3-oxo-tridecanoyl-ACP + acyl carrier protein + CO2  (cytosol)
   Genes: Salmonella_enterica_subsp_enterica_serovar_Typhimurium_ATCC_14028.fna.RAST.CDS.2897 and Salmonella_enterica_subsp_enterica_serovar_Typhimurium_ATCC_14028.fna.RAST.CDS.2901

10. 12-methyl-3-oxo-tridecanoyl-ACPNADP+ oxidoreductase, EC 1.1.1.100
   12-methyl-3-oxo-tridecanoyl-ACP + H+ + NADPH ⇌ 12-methyl-3-hydroxy-tridecanoyl-ACP + NADP+  (cytosol)
   Genes: Salmonella_enterica_subsp_enterica_serovar_Typhimurium_ATCC_14028.fna.RAST.CDS.2899

11. 10-methyl-dodecanoyl-ACPmalonyl-[acyl-carrier-protein] C-acyltransferase (decarboxylating), EC 2.3.1.41
   10-methyl-dodecanoyl-ACP + H+ + Malonyl-[acyl-carrier protein] → 12-methyl-3-oxo-tetra-decanoyl-ACP + acyl carrier protein + CO2  (cytosol)
   Genes: Salmonella_enterica_subsp_enterica_serovar_Typhimurium_ATCC_14028.fna.RAST.CDS.2901 and Salmonella_enterica_subsp_enterica_serovar_Typhimurium_ATCC_14028.fna.RAST.CDS.2897

12. 12-methyl-3-oxo-tetra-decanoyl-ACPNADP+ oxidoreductase, EC 1.1.1.100
   12-methyl-3-oxo-tetra-decanoyl-ACP + H+ + NADPH ⇌ 12-methyl-3-hydroxy-tetra-decanoyl-ACP + NADP+  (cytosol)
   Genes: Salmonella_enterica_subsp_enterica_serovar_Typhimurium_ATCC_14028.fna.RAST.CDS.2899

13. 12-methyl-3-hydroxy-tetra-decanoyl-ACP hydro-lyase, EC 4.2.1.59
   12-methyl-3-hydroxy-tetra-decanoyl-ACP → 12-methyl-trans-tetra-dec-2-enoyl-ACP + H2O  (cytosol)

14. 12-methyl-trans-tetra-dec-2-enoyl-ACPNAD+ oxidoreductase (A-specific), EC 1.3.1.9
   12-methyl-trans-tetra-dec-2-enoyl-ACP + H+ + NADH → 12-methyl-tetra-decanoyl-ACP + NAD+  (cytosol)
   Genes: Salmonella_enterica_subsp_enterica_serovar_Typhimurium_ATCC_14028.fna.RAST.CDS.1791

15. 12-methyl-tetra-decanoyl-ACPmalonyl-[acyl-carrier-protein] C-acyltransferase (decarboxylating), EC 2.3.1.41
   12-methyl-tetra-decanoyl-ACP + H+ + Malonyl-[acyl-carrier protein] → 14-methyl-3-oxo-hexa-decanoyl-ACP + acyl carrier protein + CO2  (cytosol)
   Genes: Salmonella_enterica_subsp_enterica_serovar_Typhimurium_ATCC_14028.fna.RAST.CDS.2897 and Salmonella_enterica_subsp_enterica_serovar_Typhimurium_ATCC_14028.fna.RAST.CDS.2901

16. 14-methyl-3-oxo-hexa-decanoyl-ACPNADP+ oxidoreductase, EC 1.1.1.100
   14-methyl-3-oxo-hexa-decanoyl-ACP + H+ + NADPH ⇌ 14-methyl-3-hydroxy-hexa-decanoyl-ACP + NADP+  (cytosol)
   Genes: Salmonella_enterica_subsp_enterica_serovar_Typhimurium_ATCC_14028.fna.RAST.CDS.2899

17. 14-methyl-3-hydroxy-hexa-decanoyl-ACP hydro-lyase, EC 4.2.1.59
   14-methyl-3-hydroxy-hexa-decanoyl-ACP → 14-methyl-trans-hexa-dec-2-enoyl-ACP + H2O  (cytosol)

18. 14-methyl-trans-hexa-dec-2-enoyl-ACPNAD+ oxidoreductase (A-specific), EC 1.3.1.9
   14-methyl-trans-hexa-dec-2-enoyl-ACP + H+ + NADH → 14-methyl-hexa-decanoyl-ACP + NAD+  (cytosol)
   Genes: Salmonella_enterica_subsp_enterica_serovar_Typhimurium_ATCC_14028.fna.RAST.CDS.1791

19. 11-methyl-dodecanoyl-ACPmalonyl-[acyl-carrier-protein] C-acyltransferase (decarboxylating), EC 2.3.1.41
   11-methyl-dodecanoyl-ACP + H+ + Malonyl-[acyl-carrier protein] → 13-methyl-3-oxo-tetra-decanoyl-ACP + acyl carrier protein + CO2  (cytosol)
   Genes: Salmonella_enterica_subsp_enterica_serovar_Typhimurium_ATCC_14028.fna.RAST.CDS.2897 and Salmonella_enterica_subsp_enterica_serovar_Typhimurium_ATCC_14028.fna.RAST.CDS.2901

20. 13-methyl-3-oxo-tetra-decanoyl-ACPNADP+ oxidoreductase, EC 1.1.1.100
   13-methyl-3-oxo-tetra-decanoyl-ACP + H+ + NADPH ⇌ 13-methyl-3-hydroxy-tetra-decanoyl-ACP + NADP+  (cytosol)
   Genes: Salmonella_enterica_subsp_enterica_serovar_Typhimurium_ATCC_14028.fna.RAST.CDS.2899

21. 13-methyl-3-hydroxy-tetra-decanoyl-ACP hydro-lyase, EC 4.2.1.59
   13-methyl-3-hydroxy-tetra-decanoyl-ACP → 13-methyl-trans-tetra-dec-2-enoyl-ACP + H2O  (cytosol)

22. 13-methyl-trans-tetra-dec-2-enoyl-ACPNAD+ oxidoreductase (A-specific), EC 1.3.1.9
   13-methyl-trans-tetra-dec-2-enoyl-ACP + H+ + NADH → 13-methyl-tetra-decanoyl-ACP + NAD+  (cytosol)
   Genes: Salmonella_enterica_subsp_enterica_serovar_Typhimurium_ATCC_14028.fna.RAST.CDS.1791

23. 13-methyl-tetra-decanoyl-ACPmalonyl-[acyl-carrier-protein] C-acyltransferase (decarboxylating), EC 2.3.1.41
   13-methyl-tetra-decanoyl-ACP + H+ + Malonyl-[acyl-carrier protein] → 15-methyl-3-oxo-hexa-decanoyl-ACP + acyl carrier protein + CO2  (cytosol)
   Genes: Salmonella_enterica_subsp_enterica_serovar_Typhimurium_ATCC_14028.fna.RAST.CDS.2901 and Salmonella_enterica_subsp_enterica_serovar_Typhimurium_ATCC_14028.fna.RAST.CDS.2897

24. 15-methyl-3-oxo-hexa-decanoyl-ACPNADP+ oxidoreductase, EC 1.1.1.100
   15-methyl-3-oxo-hexa-decanoyl-ACP + H+ + NADPH ⇌ 15-methyl-3-hydroxy-hexa-decanoyl-ACP + NADP+  (cytosol)
   Genes: Salmonella_enterica_subsp_enterica_serovar_Typhimurium_ATCC_14028.fna.RAST.CDS.2899

25. 15-methyl-3-hydroxy-hexa-decanoyl-ACP hydro-lyase, EC 4.2.1.59
   15-methyl-3-hydroxy-hexa-decanoyl-ACP → 15-methyl-trans-hexa-dec-2-enoyl-ACP + H2O  (cytosol)

26. 15-methyl-trans-hexa-dec-2-enoyl-ACPNAD+ oxidoreductase (A-specific), EC 1.3.1.9
   15-methyl-trans-hexa-dec-2-enoyl-ACP + H+ + NADH → 15-methyl-hexa-decanoyl-ACP + NAD+  (cytosol)
   Genes: Salmonella_enterica_subsp_enterica_serovar_Typhimurium_ATCC_14028.fna.RAST.CDS.1791

27. 12-methyl-tridecanoyl-ACPmalonyl-[acyl-carrier-protein] C-acyltransferase (decarboxylating), EC 2.3.1.41
   12-methyl-tridecanoyl-ACP + H+ + Malonyl-[acyl-carrier protein] → 14-methyl-3-oxo-pentadecanoyl-ACP + acyl carrier protein + CO2  (cytosol)
   Genes: Salmonella_enterica_subsp_enterica_serovar_Typhimurium_ATCC_14028.fna.RAST.CDS.2897 and Salmonella_enterica_subsp_enterica_serovar_Typhimurium_ATCC_14028.fna.RAST.CDS.2901

28. 14-methyl-3-oxo-pentadecanoyl-ACPNADP+ oxidoreductase, EC 1.1.1.100
   14-methyl-3-oxo-pentadecanoyl-ACP + H+ + NADPH ⇌ 14-methyl-3-hydroxy-pentadecanoyl-ACP + NADP+  (cytosol)
   Genes: Salmonella_enterica_subsp_enterica_serovar_Typhimurium_ATCC_14028.fna.RAST.CDS.2899

29. 3-oxoacyl-[acyl-carrier-protein] synthase (n-C16:0), EC 2.3.1.41
   H+ + Malonyl-[acyl-carrier protein] + Myristoyl-ACP (n-C14:0ACP) → 3-Oxohexadecanoyl-[acyl-carrier protein] + acyl carrier protein + CO2  (cytosol)
   Genes: (Salmonella_enterica_subsp_enterica_serovar_Typhimurium_ATCC_14028.fna.RAST.CDS.2901 and Salmonella_enterica_subsp_enterica_serovar_Typhimurium_ATCC_14028.fna.RAST.CDS.2897) or Salmonella_enterica_subsp_enterica_serovar_Typhimurium_ATCC_14028.fna.RAST.CDS.2568

30. 3-oxoacyl-[acyl-carrier-protein] reductase (n-C16:0), EC 1.1.1.100
   3-Oxohexadecanoyl-[acyl-carrier protein] + H+ + NADPH ⇌ R-3-hydroxypalmitoyl-[acyl-carrier protein] + NADP+  (cytosol)
   Genes: Salmonella_enterica_subsp_enterica_serovar_Typhimurium_ATCC_14028.fna.RAST.CDS.2899

31. 3-oxoacyl-[acyl-carrier-protein] synthase (n-C18:0), EC 2.3.1.41
   H+ + Malonyl-[acyl-carrier protein] + Palmitoyl-ACP (n-C16:0ACP) → 3-Oxooctadecanoyl-[acyl-carrier protein] + acyl carrier protein + CO2  (cytosol)
   Genes: Salmonella_enterica_subsp_enterica_serovar_Typhimurium_ATCC_14028.fna.RAST.CDS.2897 and Salmonella_enterica_subsp_enterica_serovar_Typhimurium_ATCC_14028.fna.RAST.CDS.2901

32. 3-oxoacyl-[acyl-carrier-protein] reductase (n-C18:0), EC 1.1.1.100
   3-Oxooctadecanoyl-[acyl-carrier protein] + H+ + NADPH ⇌ (R)-3-Hydroxyoctadecanoyl-[acyl-carrier protein] + NADP+  (cytosol)
   Genes: Salmonella_enterica_subsp_enterica_serovar_Typhimurium_ATCC_14028.fna.RAST.CDS.2899

33. 2-methylpropionyl-ACPmalonyl-[acyl-carrier-protein] C-acyltransferase (decarboxylating), EC 2.3.1.41
   2-methylpropionyl-ACP,isobutyryl-ACP + H+ + Malonyl-[acyl-carrier protein] → 4-methyl-3-oxo-pentanoyl-ACP + acyl carrier protein + CO2  (cytosol)
   Genes: Salmonella_enterica_subsp_enterica_serovar_Typhimurium_ATCC_14028.fna.RAST.CDS.2897 and Salmonella_enterica_subsp_enterica_serovar_Typhimurium_ATCC_14028.fna.RAST.CDS.2901

34. 4-methyl-3-oxo-pentanoyl-ACPNADP+ oxidoreductase, EC 1.1.1.100
   4-methyl-3-oxo-pentanoyl-ACP + H+ + NADPH ⇌ 4-methyl-3-hydroxy-pentanoyl-ACP + NADP+  (cytosol)
   Genes: Salmonella_enterica_subsp_enterica_serovar_Typhimurium_ATCC_14028.fna.RAST.CDS.2899

35. 3-methylbutanoyl-ACPmalonyl-[acyl-carrier-protein] C-acyltransferase (decarboxylating), EC 2.3.1.41
   3-methylbutanoyl-ACP,isovaleryl-ACP + H+ + Malonyl-[acyl-carrier protein] → 5-methyl-3-oxo-hexanoyl-ACP + acyl carrier protein + CO2  (cytosol)
   Genes: Salmonella_enterica_subsp_enterica_serovar_Typhimurium_ATCC_14028.fna.RAST.CDS.2901 and Salmonella_enterica_subsp_enterica_serovar_Typhimurium_ATCC_14028.fna.RAST.CDS.2897

36. 5-methyl-3-oxo-hexanoyl-ACPNADP+ oxidoreductase, EC 1.1.1.100
   5-methyl-3-oxo-hexanoyl-ACP + H+ + NADPH ⇌ 5-methyl-3-hydroxy-hexanoyl-ACP + NADP+  (cytosol)
   Genes: Salmonella_enterica_subsp_enterica_serovar_Typhimurium_ATCC_14028.fna.RAST.CDS.2899

37. 5-methyl-3-hydroxy-hexanoyl-ACP hydro-lyase, EC 4.2.1.59
   5-methyl-3-hydroxy-hexanoyl-ACP → 5-methyl-trans-hex-2-enoyl-ACP + H2O  (cytosol)

38. 5-methyl-trans-hex-2-enoyl-ACPNAD+ oxidoreductase (A-specific), EC 1.3.1.9
   5-methyl-trans-hex-2-enoyl-ACP + H+ + NADH → 5-methyl-hexanoyl-ACP + NAD+  (cytosol)
   Genes: Salmonella_enterica_subsp_enterica_serovar_Typhimurium_ATCC_14028.fna.RAST.CDS.1791

39. 5-methyl-hexanoyl-ACPmalonyl-[acyl-carrier-protein] C-acyltransferase (decarboxylating), EC 2.3.1.41
   5-methyl-hexanoyl-ACP + H+ + Malonyl-[acyl-carrier protein] → 7-methyl-3-oxo-octanoyl-ACP + acyl carrier protein + CO2  (cytosol)
   Genes: Salmonella_enterica_subsp_enterica_serovar_Typhimurium_ATCC_14028.fna.RAST.CDS.2901 and Salmonella_enterica_subsp_enterica_serovar_Typhimurium_ATCC_14028.fna.RAST.CDS.2897

40. 7-methyl-3-oxo-octanoyl-ACPNADP+ oxidoreductase, EC 1.1.1.100
   7-methyl-3-oxo-octanoyl-ACP + H+ + NADPH ⇌ 7-methyl-3-hydroxy-octanoyl-ACP + NADP+  (cytosol)
   Genes: Salmonella_enterica_subsp_enterica_serovar_Typhimurium_ATCC_14028.fna.RAST.CDS.2899

41. 7-methyl-3-hydroxy-octanoyl-ACP hydro-lyase, EC 4.2.1.59
   7-methyl-3-hydroxy-octanoyl-ACP → 7-methyl-trans-oct-2-enoyl-ACP + H2O  (cytosol)

42. 7-methyl-trans-oct-2-enoyl-ACPNAD+ oxidoreductase (A-specific), EC 1.3.1.9
   7-methyl-trans-oct-2-enoyl-ACP + H+ + NADH → 7-methyl-octanoyl-ACP + NAD+  (cytosol)
   Genes: Salmonella_enterica_subsp_enterica_serovar_Typhimurium_ATCC_14028.fna.RAST.CDS.1791

43. 7-methyl-octanoyl-ACPmalonyl-[acyl-carrier-protein] C-acyltransferase (decarboxylating), EC 2.3.1.41
   7-methyl-octanoyl-ACP + H+ + Malonyl-[acyl-carrier protein] → 9-methyl-3-oxo-decanoyl-ACP + acyl carrier protein + CO2  (cytosol)
   Genes: Salmonella_enterica_subsp_enterica_serovar_Typhimurium_ATCC_14028.fna.RAST.CDS.2901 and Salmonella_enterica_subsp_enterica_serovar_Typhimurium_ATCC_14028.fna.RAST.CDS.2897

44. 9-methyl-3-oxo-decanoyl-ACPNADP+ oxidoreductase, EC 1.1.1.100
   9-methyl-3-oxo-decanoyl-ACP + H+ + NADPH ⇌ 9-methyl-3-hydroxy-decanoyl-ACP + NADP+  (cytosol)
   Genes: Salmonella_enterica_subsp_enterica_serovar_Typhimurium_ATCC_14028.fna.RAST.CDS.2899

45. 9-methyl-3-hydroxy-decanoyl-ACP hydro-lyase, EC 4.2.1.59
   9-methyl-3-hydroxy-decanoyl-ACP → 9-methyl-trans-dec-2-enoyl-ACP + H2O  (cytosol)

46. 9-methyl-trans-dec-2-enoyl-ACPNAD+ oxidoreductase (A-specific), EC 1.3.1.9
   9-methyl-trans-dec-2-enoyl-ACP + H+ + NADH → 9-methyl-decanoyl-ACP + NAD+  (cytosol)
   Genes: Salmonella_enterica_subsp_enterica_serovar_Typhimurium_ATCC_14028.fna.RAST.CDS.1791

47. 9-methyl-decanoyl-ACPmalonyl-[acyl-carrier-protein] C-acyltransferase (decarboxylating), EC 2.3.1.41
   9-methyl-decanoyl-ACP + H+ + Malonyl-[acyl-carrier protein] → 11-methyl-3-oxo-dodecanoyl-ACP + acyl carrier protein + CO2  (cytosol)
   Genes: Salmonella_enterica_subsp_enterica_serovar_Typhimurium_ATCC_14028.fna.RAST.CDS.2901 and Salmonella_enterica_subsp_enterica_serovar_Typhimurium_ATCC_14028.fna.RAST.CDS.2897

48. 11-methyl-3-oxo-dodecanoyl-ACPNADP+ oxidoreductase, EC 1.1.1.100
   11-methyl-3-oxo-dodecanoyl-ACP + H+ + NADPH ⇌ 11-methyl-3-hydroxy-dodecanoyl-ACP + NADP+  (cytosol)
   Genes: Salmonella_enterica_subsp_enterica_serovar_Typhimurium_ATCC_14028.fna.RAST.CDS.2899

49. 11-methyl-3-hydroxy-dodecanoyl-ACP hydro-lyase, EC 4.2.1.59
   11-methyl-3-hydroxy-dodecanoyl-ACP → 11-methyl-trans-dodec-2-enoyl-ACP + H2O  (cytosol)

50. 11-methyl-trans-dodec-2-enoyl-ACPNAD+ oxidoreductase (A-specific), EC 1.3.1.9
   11-methyl-trans-dodec-2-enoyl-ACP + H+ + NADH → 11-methyl-dodecanoyl-ACP + NAD+  (cytosol)
   Genes: Salmonella_enterica_subsp_enterica_serovar_Typhimurium_ATCC_14028.fna.RAST.CDS.1791

51. 4-methyl-3-oxo-hexanoyl-ACPmalonyl-[acyl-carrier-protein] C-acyltransferase (decarboxylating), EC 2.3.1.41
   2-methylbutanoyl-ACP,2-methylbutyryl-ACP + H+ + Malonyl-[acyl-carrier protein] → 4-methyl-3-oxo-hexanoyl-ACP + acyl carrier protein + CO2  (cytosol)
   Genes: Salmonella_enterica_subsp_enterica_serovar_Typhimurium_ATCC_14028.fna.RAST.CDS.2897 and Salmonella_enterica_subsp_enterica_serovar_Typhimurium_ATCC_14028.fna.RAST.CDS.2901

52. 4-methyl-3-oxo-hexanoyl-ACPNADP+ oxidoreductase, EC 1.1.1.100
   4-methyl-3-oxo-hexanoyl-ACP + H+ + NADPH ⇌ 4-methyl-3-hydroxy-hexanoyl-ACP + NADP+  (cytosol)
   Genes: Salmonella_enterica_subsp_enterica_serovar_Typhimurium_ATCC_14028.fna.RAST.CDS.2899

53. 4-methyl-3-hydroxy-hexanoyl-ACP hydro-lyase, EC 4.2.1.59
   4-methyl-3-hydroxy-hexanoyl-ACP → 4-methyl-trans-hex-2-enoyl-ACP + H2O  (cytosol)

54. 4-methyl-trans-hex-2-enoyl-ACPNAD+ oxidoreductase (A-specific), EC 1.3.1.9
   4-methyl-trans-hex-2-enoyl-ACP + H+ + NADH → 4-methyl-hexanoyl-ACP + NAD+  (cytosol)
   Genes: Salmonella_enterica_subsp_enterica_serovar_Typhimurium_ATCC_14028.fna.RAST.CDS.1791

55. 4-methyl-hexanoyl-ACPmalonyl-[acyl-carrier-protein] C-acyltransferase (decarboxylating), EC 2.3.1.41
   4-methyl-hexanoyl-ACP + H+ + Malonyl-[acyl-carrier protein] → 6-methyl-3-oxo-octanoyl-ACP + acyl carrier protein + CO2  (cytosol)
   Genes: Salmonella_enterica_subsp_enterica_serovar_Typhimurium_ATCC_14028.fna.RAST.CDS.2901 and Salmonella_enterica_subsp_enterica_serovar_Typhimurium_ATCC_14028.fna.RAST.CDS.2897

56. 6-methyl-3-oxo-octanoyl-ACPNADP+ oxidoreductase, EC 1.1.1.100
   6-methyl-3-oxo-octanoyl-ACP + H+ + NADPH ⇌ 6-methyl-3-hydroxy-octanoyl-ACP + NADP+  (cytosol)
   Genes: Salmonella_enterica_subsp_enterica_serovar_Typhimurium_ATCC_14028.fna.RAST.CDS.2899

57. 6-methyl-3-hydroxy-octanoyl-ACP hydro-lyase, EC 4.2.1.59
   6-methyl-3-hydroxy-octanoyl-ACP → 6-methyl-trans-oct-2-enoyl-ACP + H2O  (cytosol)

58. 6-methyl-trans-oct-2-enoyl-ACPNAD+ oxidoreductase (A-specific), EC 1.3.1.9
   6-methyl-trans-oct-2-enoyl-ACP + H+ + NADH → 6-methyl-octanoyl-ACP + NAD+  (cytosol)
   Genes: Salmonella_enterica_subsp_enterica_serovar_Typhimurium_ATCC_14028.fna.RAST.CDS.1791

59. 6-methyl-octanoyl-ACPmalonyl-[acyl-carrier-protein] C-acyltransferase (decarboxylating), EC 2.3.1.41
   6-methyl-octanoyl-ACP + H+ + Malonyl-[acyl-carrier protein] → 8-methyl-3-oxo-decanoyl-ACP + acyl carrier protein + CO2  (cytosol)
   Genes: Salmonella_enterica_subsp_enterica_serovar_Typhimurium_ATCC_14028.fna.RAST.CDS.2897 and Salmonella_enterica_subsp_enterica_serovar_Typhimurium_ATCC_14028.fna.RAST.CDS.2901

60. 8-methyl-3-oxo-decanoyl-ACPNADP+ oxidoreductase, EC 1.1.1.100
   8-methyl-3-oxo-decanoyl-ACP + H+ + NADPH ⇌ 8-methyl-3-hydroxy-decanoyl-ACP + NADP+  (cytosol)
   Genes: Salmonella_enterica_subsp_enterica_serovar_Typhimurium_ATCC_14028.fna.RAST.CDS.2899

61. 8-methyl-3-hydroxy-decanoyl-ACP hydro-lyase, EC 4.2.1.59
   8-methyl-3-hydroxy-decanoyl-ACP → 8-methyl-trans-dec-2-enoyl-ACP + H2O  (cytosol)

62. 8-methyl-trans-dec-2-enoyl-ACPNAD+ oxidoreductase (A-specific), EC 1.3.1.9
   8-methyl-trans-dec-2-enoyl-ACP + H+ + NADH → 8-methyl-decanoyl-ACP + NAD+  (cytosol)
   Genes: Salmonella_enterica_subsp_enterica_serovar_Typhimurium_ATCC_14028.fna.RAST.CDS.1791

63. 8-methyl-decanoyl-ACPmalonyl-[acyl-carrier-protein] C-acyltransferase (decarboxylating), EC 2.3.1.41
   8-methyl-decanoyl-ACP + H+ + Malonyl-[acyl-carrier protein] → 10-methyl-3-oxo-dodecanoyl-ACP + acyl carrier protein + CO2  (cytosol)
   Genes: Salmonella_enterica_subsp_enterica_serovar_Typhimurium_ATCC_14028.fna.RAST.CDS.2901 and Salmonella_enterica_subsp_enterica_serovar_Typhimurium_ATCC_14028.fna.RAST.CDS.2897

64. 10-methyl-3-oxo-dodecanoyl-ACPNADP+ oxidoreductase, EC 1.1.1.100
   10-methyl-3-oxo-dodecanoyl-ACP + H+ + NADPH ⇌ 10-methyl-3-hydroxy-dodecanoyl-ACP + NADP+  (cytosol)
   Genes: Salmonella_enterica_subsp_enterica_serovar_Typhimurium_ATCC_14028.fna.RAST.CDS.2899

65. 10-methyl-3-hydroxy-dodecanoyl-ACP hydro-lyase, EC 4.2.1.59
   10-methyl-3-hydroxy-dodecanoyl-ACP → 10-methyl-trans-dodec-2-enoyl-ACP + H2O  (cytosol)

66. 10-methyl-trans-dodec-2-enoyl-ACPNAD+ oxidoreductase (A-specific), EC 1.3.1.9
   10-methyl-trans-dodec-2-enoyl-ACP + H+ + NADH → 10-methyl-dodecanoyl-ACP + NAD+  (cytosol)
   Genes: Salmonella_enterica_subsp_enterica_serovar_Typhimurium_ATCC_14028.fna.RAST.CDS.1791

67. 4-methyl-pentanoyl-ACPmalonyl-[acyl-carrier-protein] C-acyltransferase (decarboxylating), EC 2.3.1.41
   4-methyl-pentanoyl-ACP + H+ + Malonyl-[acyl-carrier protein] → 6-methyl-3-oxo-heptanoyl-ACP + acyl carrier protein + CO2  (cytosol)
   Genes: Salmonella_enterica_subsp_enterica_serovar_Typhimurium_ATCC_14028.fna.RAST.CDS.2897 and Salmonella_enterica_subsp_enterica_serovar_Typhimurium_ATCC_14028.fna.RAST.CDS.2901

68. 6-methyl-3-oxo-heptanoyl-ACPNADP+ oxidoreductase, EC 1.1.1.100
   6-methyl-3-oxo-heptanoyl-ACP + H+ + NADPH ⇌ 6-methyl-3-hydroxy-heptanoyl-ACP + NADP+  (cytosol)
   Genes: Salmonella_enterica_subsp_enterica_serovar_Typhimurium_ATCC_14028.fna.RAST.CDS.2899

69. 3-oxoacyl-[acyl-carrier-protein] synthase (n-C6:0), EC 2.3.1.41
   Butyryl-ACP (n-C4:0ACP) + H+ + Malonyl-[acyl-carrier protein] → 3-Oxohexanoyl-[acyl-carrier protein] + acyl carrier protein + CO2  (cytosol)
   Genes: (Salmonella_enterica_subsp_enterica_serovar_Typhimurium_ATCC_14028.fna.RAST.CDS.2897 and Salmonella_enterica_subsp_enterica_serovar_Typhimurium_ATCC_14028.fna.RAST.CDS.2901) or Salmonella_enterica_subsp_enterica_serovar_Typhimurium_ATCC_14028.fna.RAST.CDS.2568

70. 3-oxoacyl-[acyl-carrier-protein] reductase (n-C6:0), EC 1.1.1.100
   3-Oxohexanoyl-[acyl-carrier protein] + H+ + NADPH ⇌ (R)-3-Hydroxyhexanoyl-[acyl-carrier protein] + NADP+  (cytosol)
   Genes: Salmonella_enterica_subsp_enterica_serovar_Typhimurium_ATCC_14028.fna.RAST.CDS.2899

71. 6-methyl-heptanoyl-ACPmalonyl-[acyl-carrier-protein] C-acyltransferase (decarboxylating), EC 2.3.1.41
   6-methyl-heptanoyl-ACP + H+ + Malonyl-[acyl-carrier protein] → 8-methyl-3-oxo-nonanoyl-ACP + acyl carrier protein + CO2  (cytosol)
   Genes: Salmonella_enterica_subsp_enterica_serovar_Typhimurium_ATCC_14028.fna.RAST.CDS.2901 and Salmonella_enterica_subsp_enterica_serovar_Typhimurium_ATCC_14028.fna.RAST.CDS.2897

72. 8-methyl-3-oxo-nonanoyl-ACPNADP+ oxidoreductase, EC 1.1.1.100
   8-methyl-3-oxo-nonanoyl-ACP + H+ + NADPH ⇌ 8-methyl-3-hydroxy-nonanoyl-ACP + NADP+  (cytosol)
   Genes: Salmonella_enterica_subsp_enterica_serovar_Typhimurium_ATCC_14028.fna.RAST.CDS.2899

73. 3-oxoacyl-[acyl-carrier-protein] synthase (n-C8:0), EC 2.3.1.41
   H+ + Hexanoyl-ACP (n-C6:0ACP) + Malonyl-[acyl-carrier protein] → 3-Oxooctanoyl-[acyl-carrier protein] + acyl carrier protein + CO2  (cytosol)
   Genes: (Salmonella_enterica_subsp_enterica_serovar_Typhimurium_ATCC_14028.fna.RAST.CDS.2901 and Salmonella_enterica_subsp_enterica_serovar_Typhimurium_ATCC_14028.fna.RAST.CDS.2897) or Salmonella_enterica_subsp_enterica_serovar_Typhimurium_ATCC_14028.fna.RAST.CDS.2568

74. 3-oxoacyl-[acyl-carrier-protein] reductase (n-C8:0), EC 1.1.1.100
   3-Oxooctanoyl-[acyl-carrier protein] + H+ + NADPH ⇌ (R)-3-Hydroxyoctanoyl-[acyl-carrier protein] + NADP+  (cytosol)
   Genes: Salmonella_enterica_subsp_enterica_serovar_Typhimurium_ATCC_14028.fna.RAST.CDS.2899

75. 8-methyl-nonanoyl-ACPmalonyl-[acyl-carrier-protein] C-acyltransferase (decarboxylating), EC 2.3.1.41
   8-methyl-nonanoyl-ACP + H+ + Malonyl-[acyl-carrier protein] → 10-methyl-3-oxo-undecanoyl-ACP + acyl carrier protein + CO2  (cytosol)
   Genes: Salmonella_enterica_subsp_enterica_serovar_Typhimurium_ATCC_14028.fna.RAST.CDS.2901 and Salmonella_enterica_subsp_enterica_serovar_Typhimurium_ATCC_14028.fna.RAST.CDS.2897

76. 10-methyl-3-oxo-undecanoyl-ACPNADP+ oxidoreductase, EC 1.1.1.100
   10-methyl-3-oxo-undecanoyl-ACP + H+ + NADPH ⇌ 10-methyl-3-hydroxy-undecanoyl-ACP + NADP+  (cytosol)
   Genes: Salmonella_enterica_subsp_enterica_serovar_Typhimurium_ATCC_14028.fna.RAST.CDS.2899

77. beta-ketoacyl-ACP synthase, EC 2.3.1.41
   Acetyl-ACP + H+ + Malonyl-[acyl-carrier protein] → acyl carrier protein + Acetoacetyl-ACP + CO2  (cytosol)
   Genes: (Salmonella_enterica_subsp_enterica_serovar_Typhimurium_ATCC_14028.fna.RAST.CDS.2901 and Salmonella_enterica_subsp_enterica_serovar_Typhimurium_ATCC_14028.fna.RAST.CDS.2897) or Salmonella_enterica_subsp_enterica_serovar_Typhimurium_ATCC_14028.fna.RAST.CDS.2568

78. 3-oxoacyl-[acyl-carrier-protein] reductase (n-C4:0), EC 1.1.1.100
   Acetoacetyl-ACP + H+ + NADPH ⇌ (3R)-3-Hydroxyacyl-[acyl-carrier protein] + NADP+  (cytosol)
   Genes: Salmonella_enterica_subsp_enterica_serovar_Typhimurium_ATCC_14028.fna.RAST.CDS.2899

79. 10-methyl-trans-undec-2-enoyl-ACPNAD+ oxidoreductase (A-specific), EC 1.3.1.9
   10-methyl-trans-undec-2-enoyl-ACP + H+ + NADH → 10-methyl-undecanoyl-ACP + NAD+  (cytosol)
   Genes: Salmonella_enterica_subsp_enterica_serovar_Typhimurium_ATCC_14028.fna.RAST.CDS.1791

80. enoyl-[acyl-carrier-protein] reductase (NADH) (n-C12:0), EC 1.3.1.9
   H+ + NADH + trans-Dodec-2-enoyl-[acyl-carrier protein] → Dodecanoyl-ACP (n-C12:0ACP) + NAD+  (cytosol)
   Genes: Salmonella_enterica_subsp_enterica_serovar_Typhimurium_ATCC_14028.fna.RAST.CDS.1791

81. 12-methyl-trans-tridec-2-enoyl-ACPNAD+ oxidoreductase (A-specific), EC 1.3.1.9
   12-methyl-trans-tridec-2-enoyl-ACP + H+ + NADH → 12-methyl-tridecanoyl-ACP + NAD+  (cytosol)
   Genes: Salmonella_enterica_subsp_enterica_serovar_Typhimurium_ATCC_14028.fna.RAST.CDS.1791

82. enoyl-[acyl-carrier-protein] reductase (NADH) (n-C14:0), EC 1.3.1.9
   H+ + NADH + trans-Tetradec-2-enoyl-[acyl-carrier protein] → Myristoyl-ACP (n-C14:0ACP) + NAD+  (cytosol)
   Genes: Salmonella_enterica_subsp_enterica_serovar_Typhimurium_ATCC_14028.fna.RAST.CDS.1791

83. 14-methyl-trans-pentadec-2-enoyl-ACPNAD+ oxidoreductase (A-specific), EC 1.3.1.9
   14-methyl-trans-pentadec-2-enoyl-ACP + H+ + NADH → 14-methyl-pentadecanoyl-ACP + NAD+  (cytosol)
   Genes: Salmonella_enterica_subsp_enterica_serovar_Typhimurium_ATCC_14028.fna.RAST.CDS.1791

84. enoyl-[acyl-carrier-protein] reductase (NADH) (n-C16:0), EC 1.3.1.9
   H+ + NADH + trans-Hexadec-2-enoyl-[acyl-carrier protein] → NAD+ + Palmitoyl-ACP (n-C16:0ACP)  (cytosol)
   Genes: Salmonella_enterica_subsp_enterica_serovar_Typhimurium_ATCC_14028.fna.RAST.CDS.1791

85. enoyl-[acyl-carrier-protein] reductase (NADH) (n-C18:0), EC 1.3.1.9
   H+ + NADH + trans-octadec-2-enoyl-[acyl-carrier protein] → NAD+ + Octadecanoyl-ACP (n-C18:0ACP)  (cytosol)
   Genes: Salmonella_enterica_subsp_enterica_serovar_Typhimurium_ATCC_14028.fna.RAST.CDS.1791

86. enoyl-[acyl-carrier-protein] reductase (NADH) (n-C4:0), EC 1.3.1.9
   But-2-enoyl-[acyl-carrier protein] + H+ + NADH → Butyryl-ACP (n-C4:0ACP) + NAD+  (cytosol)
   Genes: Salmonella_enterica_subsp_enterica_serovar_Typhimurium_ATCC_14028.fna.RAST.CDS.1791

87. 4-methyl-trans-pent-2-enoyl-ACPNAD+ oxidoreductase (A-specific), EC 1.3.1.9
   4-methyl-trans-pent-2-enoyl-ACP + H+ + NADH → 4-methyl-pentanoyl-ACP + NAD+  (cytosol)
   Genes: Salmonella_enterica_subsp_enterica_serovar_Typhimurium_ATCC_14028.fna.RAST.CDS.1791

88. enoyl-[acyl-carrier-protein] reductase (NADH) (n-C6:0), EC 1.3.1.9
   H+ + NADH + trans-Hex-2-enoyl-[acyl-carrier protein] → Hexanoyl-ACP (n-C6:0ACP) + NAD+  (cytosol)
   Genes: Salmonella_enterica_subsp_enterica_serovar_Typhimurium_ATCC_14028.fna.RAST.CDS.1791

89. 6-methyl-trans-hept-2-enoyl-ACPNAD+ oxidoreductase (A-specific), EC 1.3.1.9
   6-methyl-trans-hept-2-enoyl-ACP + H+ + NADH → 6-methyl-heptanoyl-ACP + NAD+  (cytosol)
   Genes: Salmonella_enterica_subsp_enterica_serovar_Typhimurium_ATCC_14028.fna.RAST.CDS.1791

90. enoyl-[acyl-carrier-protein] reductase (NADH) (n-C8:0), EC 1.3.1.9
   H+ + NADH + trans-Oct-2-enoyl-[acyl-carrier protein] → NAD+ + Octanoyl-ACP (n-C8:0ACP)  (cytosol)
   Genes: Salmonella_enterica_subsp_enterica_serovar_Typhimurium_ATCC_14028.fna.RAST.CDS.1791

91. 8-methyl-trans-non-2-enoyl-ACPNAD+ oxidoreductase (A-specific), EC 1.3.1.9
   8-methyl-trans-non-2-enoyl-ACP + H+ + NADH → 8-methyl-nonanoyl-ACP + NAD+  (cytosol)
   Genes: Salmonella_enterica_subsp_enterica_serovar_Typhimurium_ATCC_14028.fna.RAST.CDS.1791

92. 3-hydroxyacyl-CoA dehydratase (3-hydroxyisobutyryl-CoA), EC 4.2.1.17
   2-Methylprop-2-enoyl-CoA + H2O → (S)-3-Hydroxyisobutyryl-CoA  (cytosol)
   Genes: Salmonella_enterica_subsp_enterica_serovar_Typhimurium_ATCC_14028.fna.RAST.CDS.2578 or Salmonella_enterica_subsp_enterica_serovar_Typhimurium_ATCC_14028.fna.RAST.CDS.4749

93. 2-Methylprop-2-enoyl-CoA (2-Methylbut-2-enoyl-CoA), EC 4.2.1.17
   2-methylcrotonoyl-CoA(4-) + H2O ⇌ (2S,3S)-3-hydroxy-2-methylbutanoyl-CoA(4-)  (cytosol)
   Genes: Salmonella_enterica_subsp_enterica_serovar_Typhimurium_ATCC_14028.fna.RAST.CDS.2578 or Salmonella_enterica_subsp_enterica_serovar_Typhimurium_ATCC_14028.fna.RAST.CDS.4749

94. 3-hydroxyacyl-CoA dehydrogenase (2-Methylacetoacetyl-CoA), EC 1.1.1.35
   (2S,3S)-3-hydroxy-2-methylbutanoyl-CoA(4-) + NAD+ ⇌ 2-methylacetoacetyl-CoA(4-) + H+ + NADH  (cytosol)
   Genes: unknown gene and (Salmonella_enterica_subsp_enterica_serovar_Typhimurium_ATCC_14028.fna.RAST.CDS.2578 or Salmonella_enterica_subsp_enterica_serovar_Typhimurium_ATCC_14028.fna.RAST.CDS.4749)

95. Fatty-Acid- Coenzyme A Ligase (Tetradecanoate), EC 6.2.1.3
   ATP + CoA + tetradecanoate (n-C14:0) → AMP + Diphosphate + Tetradecanoyl-CoA (n-C14:0CoA)  (cytosol)
   Genes: Salmonella_enterica_subsp_enterica_serovar_Typhimurium_ATCC_14028.fna.RAST.CDS.1916

96. C160 Fatty Acid Activation, EC 6.2.1.3
   ATP + CoA + Hexadecanoate (n-C16:0) → AMP + Palmitoyl-CoA (n-C16:0CoA) + Diphosphate  (cytosol)
   Genes: Salmonella_enterica_subsp_enterica_serovar_Typhimurium_ATCC_14028.fna.RAST.CDS.1916

97. Fatty-Acid- Coenzyme A Ligase (Hexadecenoate)
   ATP + CoA + Hexadecenoate (n-C16:1) ⇌ AMP + Hexadecenoyl-CoA (n-C16:1CoA) + Diphosphate  (cytosol)
   Genes: Salmonella_enterica_subsp_enterica_serovar_Typhimurium_ATCC_14028.fna.RAST.CDS.1916

98. C180 Fatty Acid Activation, EC 6.2.1.3
   ATP + CoA + octadecanoate (n-C18:0) → AMP + Diphosphate + Stearoyl-CoA (n-C18:0CoA)  (cytosol)
   Genes: Salmonella_enterica_subsp_enterica_serovar_Typhimurium_ATCC_14028.fna.RAST.CDS.1916

99. C181 Fatty Acid Activation, EC 6.2.1.3
   ATP + CoA + octadecenoate (n-C18:1) → AMP + Octadecenoyl-CoA (n-C18:1CoA) + Diphosphate  (cytosol)
   Genes: Salmonella_enterica_subsp_enterica_serovar_Typhimurium_ATCC_14028.fna.RAST.CDS.1916

100. fatty-acid--CoA ligase (ANTEISO15), EC 6.2.1.3
   ATP + CoA + Fatty acid (Anteiso-C15:0) ⇌ fa4coa,Anteiso-C15:0 CoA Anteisopentadecanoyl-CoA + AMP + Diphosphate  (cytosol)
   Genes: Salmonella_enterica_subsp_enterica_serovar_Typhimurium_ATCC_14028.fna.RAST.CDS.1916

101. fatty-acid--CoA ligase (ANTEISO17), EC 6.2.1.3
   ATP + CoA + Fatty acid (Anteiso-C17:0) ⇌ fa12coa,Anteiso-C17:0 CoA Anteisoheptadecanoyl-CoA + AMP + Diphosphate  (cytosol)
   Genes: Salmonella_enterica_subsp_enterica_serovar_Typhimurium_ATCC_14028.fna.RAST.CDS.1916

102. fatty-acid--CoA ligase (ISO14), EC 6.2.1.3
   ATP + CoA + Fatty acid (Iso-C14:0) ⇌ AMP + fa1coa,Iso-C14:0 CoA Isotetradecanoyl-CoA + Diphosphate  (cytosol)
   Genes: Salmonella_enterica_subsp_enterica_serovar_Typhimurium_ATCC_14028.fna.RAST.CDS.1916

103. fatty-acid--CoA ligase (ISO15), EC 6.2.1.3
   ATP + CoA + Fatty acid (Iso-C15:0) ⇌ AMP + fa3coa,Iso-C15:0 CoA Isopentadecanoyl-CoA + Diphosphate  (cytosol)
   Genes: Salmonella_enterica_subsp_enterica_serovar_Typhimurium_ATCC_14028.fna.RAST.CDS.1916

104. fatty-acid--CoA ligase (ISO16), EC 6.2.1.3
   ATP + CoA + Fatty acid (iso-C16:0) ⇌ AMP + fa6coa,Iso-C16:0 CoA Isohexadecanoyl-CoA + Diphosphate  (cytosol)
   Genes: Salmonella_enterica_subsp_enterica_serovar_Typhimurium_ATCC_14028.fna.RAST.CDS.1916

105. fatty-acid--CoA ligase (ISO17), EC 6.2.1.3
   ATP + CoA + Fatty acid (Iso-C17:0) ⇌ AMP + fa11coa, Iso-C17:0 CoA Isoheptadecanoyl-CoA + Diphosphate  (cytosol)
   Genes: Salmonella_enterica_subsp_enterica_serovar_Typhimurium_ATCC_14028.fna.RAST.CDS.1916

106. 3-hydroxyacyl-CoA dehydrogenase (acetoacetyl-CoA), EC 1.1.1.35
   Acetoacetyl-CoA + H+ + NADH ⇌ (S)-3-hydroxybutanoyl-CoA(4-) + NAD+  (cytosol)
   Genes: unknown gene and (Salmonella_enterica_subsp_enterica_serovar_Typhimurium_ATCC_14028.fna.RAST.CDS.2578 or Salmonella_enterica_subsp_enterica_serovar_Typhimurium_ATCC_14028.fna.RAST.CDS.4749)

107. 3-hydroxyacyl-CoA dehydratase (3-hydroxybutanoyl-CoA), EC 4.2.1.17
   (S)-3-hydroxybutanoyl-CoA(4-) ⇌ crotonoyl-CoA(4-) + H2O  (cytosol)
   Genes: Salmonella_enterica_subsp_enterica_serovar_Typhimurium_ATCC_14028.fna.RAST.CDS.4749 or Salmonella_enterica_subsp_enterica_serovar_Typhimurium_ATCC_14028.fna.RAST.CDS.2578

108. 3-hydroxyacyl-CoA dehydrogenase (3-oxohexanoyl-CoA), EC 1.1.1.35
   3-Oxohexanoyl-CoA + H+ + NADH ⇌ (S)-3-Hydroxyhexanoyl-CoA + NAD+  (cytosol)
   Genes: (Salmonella_enterica_subsp_enterica_serovar_Typhimurium_ATCC_14028.fna.RAST.CDS.4749 or Salmonella_enterica_subsp_enterica_serovar_Typhimurium_ATCC_14028.fna.RAST.CDS.2578) and unknown gene

109. 3-hydroxyacyl-CoA dehydrogenase (3-oxooctanoyl-CoA), EC 1.1.1.35
   3-Oxooctanoyl-CoA + H+ + NADH ⇌ (S)-3-Hydroxyoctanoyl-CoA + NAD+  (cytosol)
   Genes: (Salmonella_enterica_subsp_enterica_serovar_Typhimurium_ATCC_14028.fna.RAST.CDS.4749 or Salmonella_enterica_subsp_enterica_serovar_Typhimurium_ATCC_14028.fna.RAST.CDS.2578) and unknown gene

110. 3-hydroxyacyl-CoA dehydratase (3-hydroxyoctanoyl-CoA), EC 4.2.1.17
   (S)-3-Hydroxyoctanoyl-CoA ⇌ H2O + trans-Oct-2-enoyl-CoA  (cytosol)
   Genes: Salmonella_enterica_subsp_enterica_serovar_Typhimurium_ATCC_14028.fna.RAST.CDS.2578 or Salmonella_enterica_subsp_enterica_serovar_Typhimurium_ATCC_14028.fna.RAST.CDS.4749

111. 3-hydroxyacyl-CoA dehydrogenase (3-oxodecanoyl-CoA), EC 1.1.1.35
   3-Oxodecanoyl-CoA + H+ + NADH ⇌ (S)-3-Hydroxydecanoyl-CoA + NAD+  (cytosol)
   Genes: (Salmonella_enterica_subsp_enterica_serovar_Typhimurium_ATCC_14028.fna.RAST.CDS.4749 or Salmonella_enterica_subsp_enterica_serovar_Typhimurium_ATCC_14028.fna.RAST.CDS.2578) and unknown gene

112. 3-hydroxyacyl-CoA dehydratase (3-hydroxydecanoyl-CoA), EC 4.2.1.17
   (S)-3-Hydroxydecanoyl-CoA ⇌ trans-Dec-2-enoyl-CoA + H2O  (cytosol)
   Genes: Salmonella_enterica_subsp_enterica_serovar_Typhimurium_ATCC_14028.fna.RAST.CDS.4749 or Salmonella_enterica_subsp_enterica_serovar_Typhimurium_ATCC_14028.fna.RAST.CDS.2578

113. 3-hydroxyacyl-CoA dehydrogenase (3-oxododecanoyl-CoA), EC 1.1.1.35
   3-Oxododecanoyl-CoA + H+ + NADH ⇌ (S)-3-Hydroxydodecanoyl-CoA + NAD+  (cytosol)
   Genes: unknown gene and (Salmonella_enterica_subsp_enterica_serovar_Typhimurium_ATCC_14028.fna.RAST.CDS.2578 or Salmonella_enterica_subsp_enterica_serovar_Typhimurium_ATCC_14028.fna.RAST.CDS.4749)

114. 3-hydroxyacyl-CoA dehydratase (3-hydroxydodecanoyl-CoA), EC 4.2.1.17
   (S)-3-Hydroxydodecanoyl-CoA ⇌ trans-Dodec-2-enoyl-CoA + H2O  (cytosol)
   Genes: Salmonella_enterica_subsp_enterica_serovar_Typhimurium_ATCC_14028.fna.RAST.CDS.4749 or Salmonella_enterica_subsp_enterica_serovar_Typhimurium_ATCC_14028.fna.RAST.CDS.2578

115. 3-hydroxyacyl-CoA dehydrogenase (3-oxotetradecanoyl-CoA), EC 1.1.1.35
   3-Oxotetradecanoyl-CoA + H+ + NADH ⇌ (S)-3-Hydroxytetradecanoyl-CoA + NAD+  (cytosol)
   Genes: (Salmonella_enterica_subsp_enterica_serovar_Typhimurium_ATCC_14028.fna.RAST.CDS.4749 or Salmonella_enterica_subsp_enterica_serovar_Typhimurium_ATCC_14028.fna.RAST.CDS.2578) and unknown gene

116. 3-hydroxyacyl-CoA dehydratase (3-hydroxytetradecanoyl-CoA), EC 4.2.1.17
   (S)-3-Hydroxytetradecanoyl-CoA ⇌ H2O + trans-Tetradec-2-enoyl-CoA  (cytosol)
   Genes: Salmonella_enterica_subsp_enterica_serovar_Typhimurium_ATCC_14028.fna.RAST.CDS.2578 or Salmonella_enterica_subsp_enterica_serovar_Typhimurium_ATCC_14028.fna.RAST.CDS.4749

117. 3-hydroxyacyl-CoA dehydrogenase (3-oxohexadecanoyl-CoA), EC 1.1.1.35
   3-oxopalmitoyl-CoA(4-) + H+ + NADH ⇌ (S)-3-Hydroxyhexadecanoyl-CoA + NAD+  (cytosol)
   Genes: unknown gene and (Salmonella_enterica_subsp_enterica_serovar_Typhimurium_ATCC_14028.fna.RAST.CDS.4749 or Salmonella_enterica_subsp_enterica_serovar_Typhimurium_ATCC_14028.fna.RAST.CDS.2578)

118. 3-hydroxyacyl-CoA dehydratase (3-hydroxyhexadecanoyl-CoA), EC 4.2.1.17
   (S)-3-Hydroxyhexadecanoyl-CoA ⇌ H2O + trans-Hexadec-2-enoyl-CoA  (cytosol)
   Genes: Salmonella_enterica_subsp_enterica_serovar_Typhimurium_ATCC_14028.fna.RAST.CDS.2578 or Salmonella_enterica_subsp_enterica_serovar_Typhimurium_ATCC_14028.fna.RAST.CDS.4749

119. 3-hydroxyadipyl-CoA dehydrogenase (NADH), EC 1.1.1.35
   (3S)-3-Hydroxyadipyl-CoA + NAD+ → H+ + NADH + 3-Oxoadipyl-CoA  (cytosol)
   Genes: (Salmonella_enterica_subsp_enterica_serovar_Typhimurium_ATCC_14028.fna.RAST.CDS.4749 or Salmonella_enterica_subsp_enterica_serovar_Typhimurium_ATCC_14028.fna.RAST.CDS.2578) and unknown gene